Xylene degradation - Oligella ureolytica
KEGG pathway oue00622
Organism: Oligella ureolytica (Prokaryotes > Bacteria > Betaproteobacteria > Oligella)
Projected from a reference pathway through KEGG orthologs, so not all of it need apply to this organism.
Class: Metabolism > Xenobiotics biodegradation and metabolism

[Benzoate degradation, benzoate => catechol / methylbenzoate => methylcatechol (module M00551, complete in this genome)]
Step 1: Benzoate => (1R,6S)-1,6-Dihydroxycyclohexa-2,4-diene-1-carboxylate. Benzoate + NADH + H+ + Oxygen <=> (1R,6S)-1,6-Dihydroxycyclohexa-2,4-diene-1-carboxylate + NAD+ (R05621, EC 1.14.12.10). Catalysed by benzoate/toluate 1,2-dioxygenase subunit alpha: I6G29_06995; benzoate/toluate 1,2-dioxygenase subunit beta: benB (I6G29_07000); benzoate/toluate 1,2-dioxygenase reductase component: I6G29_07005.
Step 2: (1R,6S)-1,6-Dihydroxycyclohexa-2,4-diene-1-carboxylate => Catechol. (1R,6S)-1,6-Dihydroxycyclohexa-2,4-diene-1-carboxylate + NAD+ <=> Catechol + NADH + CO2 + H+ (R00813, EC 1.3.1.25). Catalysed by dihydroxycyclohexadiene carboxylate dehydrogenase: I6G29_07010.
Step 3: New starting compound: Toluate => cis-1,2-Dihydroxy-4-methylcyclohexa-3,5-diene-1-carboxylate. Toluate + Oxygen + NADH + H+ <=> cis-1,2-Dihydroxy-4-methylcyclohexa-3,5-diene-1-carboxylate + NAD+ (R05290, EC 1.14.12.-). Catalysed by benzoate/toluate 1,2-dioxygenase subunit alpha: I6G29_06995; benzoate/toluate 1,2-dioxygenase subunit beta: benB; benzoate/toluate 1,2-dioxygenase reductase component: I6G29_07005.
Step 4: cis-1,2-Dihydroxy-4-methylcyclohexa-3,5-diene-1-carboxylate => 4-Methylcatechol. cis-1,2-Dihydroxy-4-methylcyclohexa-3,5-diene-1-carboxylate + NAD+ <=> 4-Methylcatechol + CO2 + NADH + H+ (R05292, EC 1.3.1.67). Catalysed by dihydroxycyclohexadiene carboxylate dehydrogenase: I6G29_07010.
Step 5: New starting compound: o-Toluate => 1,2-Dihydroxy-6-methylcyclohexa-3,5-dienecarboxylate. o-Toluate + Oxygen + NADH + H+ <=> 1,2-Dihydroxy-6-methylcyclohexa-3,5-dienecarboxylate + NAD+ (R05428, EC 1.14.12.-). Catalysed by benzoate/toluate 1,2-dioxygenase subunit alpha: I6G29_06995; benzoate/toluate 1,2-dioxygenase subunit beta: benB; benzoate/toluate 1,2-dioxygenase reductase component: I6G29_07005.
Step 6: 1,2-Dihydroxy-6-methylcyclohexa-3,5-dienecarboxylate => 2,3-Dihydroxytoluene. 1,2-Dihydroxy-6-methylcyclohexa-3,5-dienecarboxylate + NAD+ <=> 2,3-Dihydroxytoluene + NADH + CO2 + H+ (R05314, EC 1.3.1.68). Catalysed by dihydroxycyclohexadiene carboxylate dehydrogenase: I6G29_07010.
Step 7: New starting compound: m-Methylbenzoate => 1,6-Dihydroxy-5-methylcyclohexa-2,4-dienecarboxylate. m-Methylbenzoate + NADH + Oxygen + H+ <=> 1,6-Dihydroxy-5-methylcyclohexa-2,4-dienecarboxylate + NAD+ (R05665, EC 1.14.12.-). Catalysed by benzoate/toluate 1,2-dioxygenase subunit alpha: I6G29_06995; benzoate/toluate 1,2-dioxygenase subunit beta: benB; benzoate/toluate 1,2-dioxygenase reductase component: I6G29_07005.
Step 8: 1,6-Dihydroxy-5-methylcyclohexa-2,4-dienecarboxylate => 2,3-Dihydroxytoluene. 1,6-Dihydroxy-5-methylcyclohexa-2,4-dienecarboxylate + NAD+ <=> 2,3-Dihydroxytoluene + CO2 + NADH + H+ (R05309, EC 1.3.1.-). Catalysed by dihydroxycyclohexadiene carboxylate dehydrogenase: I6G29_07010.

[Further reactions]
Toluate => cis-1,2-Dihydroxy-4-methylcyclohexa-3,5-diene-1-carboxylate. Toluate + Oxygen + NADPH + H+ <=> cis-1,2-Dihydroxy-4-methylcyclohexa-3,5-diene-1-carboxylate + NADP+ (R05291, EC 1.14.12.-). Catalysed by benzoate/toluate 1,2-dioxygenase subunit alpha: I6G29_06995; benzoate/toluate 1,2-dioxygenase subunit beta: benB; benzoate/toluate 1,2-dioxygenase reductase component: I6G29_07005.
cis-1,2-Dihydroxy-4-methylcyclohexa-3,5-diene-1-carboxylate => 4-Methylcatechol. cis-1,2-Dihydroxy-4-methylcyclohexa-3,5-diene-1-carboxylate + NADP+ <=> 4-Methylcatechol + CO2 + NADPH + H+ (R05293, EC 1.3.1.67). Catalysed by dihydroxycyclohexadiene carboxylate dehydrogenase: I6G29_07010.

[Modules complete in this genome]
Benzoate degradation, benzoate => catechol / methylbenzoate => methylcatechol (M00551)
